MapMan bin: Photosynthesis > photophosphorylation > chlororespiration > NADH dehydrogenase-like (NDH) complex > subcomplex B > component PnsB4/NDF6
Species: Solanum lycopersicum
Database: MapMan bin assignment (MapMan store resource 539)
Identifier: 1.1.8.1.3.4
Parent bin: Photosynthesis > photophosphorylation > chlororespiration > NADH dehydrogenase-like (NDH) complex > subcomplex B

Genes assigned to this bin (1):
- LOC101254767 (photosynthetic NDH subunit of subcomplex B 4, chloroplastic)
